L-alanine degradation via dehydrogenase pathway in Actinokineospora alba

Class: Amino-acid degradation. Proteins placed by automatic annotation (unreviewed entries).

Sub-pathway: NH(3) and pyruvate from L-alanine
Step 1 of 1: alanine dehydrogenase (EC 1.4.1.1). Genes: SAMN05192558_10716 (A0A1H0QL60), SAMN05192558_111131 (A0A1H0UES4)
  L-alanine + NAD(+) + H2O = pyruvate + NH4(+) + NADH + H(+) [RHEA:18405]
